AMP biosynthesis via salvage pathway in Brugia timori

Class: Purine metabolism. Proteins placed by automatic annotation (unreviewed entries).

Sub-pathway: AMP from adenine
Step 1 of 1: adenine phosphoribosyltransferase (EC 2.4.2.7). Genes: BTMF_LOCUS8396 (A0A0R3QRL0)
  AMP + diphosphate = 5-phospho-alpha-D-ribose 1-diphosphate + adenine [RHEA:16609]

Sub-pathway: AMP from adenosine
Step 1 of 1: adenosine kinase (EC 2.7.1.20). Genes: BTMF_LOCUS7118 (A0A0R3QMY2)
  adenosine + ATP = AMP + ADP + H(+) [RHEA:20824]
